Linoleic acid metabolism - Rhinopithecus roxellana (golden snub-nosed monkey)
KEGG pathway rro00591
Organism: Rhinopithecus roxellana (golden snub-nosed monkey) (Eukaryotes > Animals > Mammals > Primates)
Derived from the reference map by orthology, which does not show that the pathway is active here.
Class: Metabolism > Lipid metabolism

Reactions
  Phosphatidylcholine => Linoleate. Phosphatidylcholine + H2O <=> 1-Acyl-sn-glycero-3-phosphocholine + Linoleate (R07064, EC 3.1.1.4). Catalysed by secretory phospholipase A2: PLA2G3 (104660351), PLA2G2F (104665052), PLA2G2D (104665053), PLA2G2C (104665054), PLA2G1B (104666249), PLA2G12B (104669952), PLA2G5 (104679817), PLA2G2A (104679818), PLA2G2E (104679819), PLA2G12A (104682429), PLA2G10 (115895242); phospholipase B1, membrane-associated: 104668467, 115894175; cytosolic phospholipase A2: PLA2G4A (104664371), PLA2G4F (104665267), PLA2G4B (104666910), PLA2G4E (104666913), PLA2G4D (104666914), PLA2G4C (104673480), 115897634; calcium-independent phospholipase A2: PLA2G6 (104682532); HRAS-like suppressor 3: PLAAT2 (104672805), PLAAT3 (104672811).
  Linoleate => (9Z,11E)-(13S)-13-Hydroperoxyoctadeca-9,11-dienoic acid. Linoleate + Oxygen <=> (9Z,11E)-(13S)-13-Hydroperoxyoctadeca-9,11-dienoic acid (R03626, EC 1.13.11.33). Catalysed by arachidonate 15-lipoxygenase: 104673354, ALOX15 (104677212).
  Linoleate => 9(10)-EpOME. Linoleate + Oxygen + NADPH + H+ <=> 9(10)-EpOME + NADP+ + H2O (R07055, EC 1.14.14.1, 1.14.14.-). Catalysed by cytochrome P450 family 1 subfamily A2: 104672152; cytochrome P450 family 2 subfamily C: 104664669, 104664684; cytochrome P450 family 2 subfamily E1: 104680852; cytochrome P450 family 2 subfamily J: 104668045; cytochrome P450 family 3 subfamily A4: 104673585; cytochrome P450 family 2 subfamily C8: 104665592; cytochrome P450 family 2 subfamily C9: 104665355, 104666123.
  Linoleate => 12(13)-EpOME. Linoleate + Oxygen + NADPH + H+ <=> 12(13)-EpOME + NADP+ + H2O (R07056, EC 1.14.14.1, 1.14.14.-). Catalysed by cytochrome P450 family 1 subfamily A2: 104672152; cytochrome P450 family 2 subfamily C: 104664669, 104664684; cytochrome P450 family 2 subfamily E1: 104680852; cytochrome P450 family 2 subfamily J: 104668045; cytochrome P450 family 3 subfamily A4: 104673585; cytochrome P450 family 2 subfamily C8: 104665592; cytochrome P450 family 2 subfamily C9: 104665355, 104666123.
